Organism: Haliangium ochraceum DSM 14365. Proteins placed by automatic annotation (unreviewed entries).

Sub-pathway: glutathione from L-cysteine and L-glutamate
Step 2 of 2: glutathione synthase (EC 6.3.2.3). Genes: gshB (Hoch_0049, D0LFQ7)
  gamma-L-glutamyl-L-cysteine + glycine + ATP = glutathione + ADP + phosphate + H(+) [RHEA:13557]

Pathway: glutathione biosynthesis (sulfur metabolism) in Haliangium ochraceum DSM 14365.
